A KEGG organism pathway
Organism: Rhodococcus coprophilus (Prokaryotes > Bacteria > Actinomycetota > Rhodococcus)
The steps and any description are KEGG's general ones. This genome's genes are matched to them by orthology.

[Reaction sequence 1]
Step 1: Propanoyl-CoA => (S)-Methylmalonyl-CoA. ATP + Propanoyl-CoA + HCO3- <=> ADP + Orthophosphate + (S)-Methylmalonyl-CoA (R01859, EC 6.4.1.3). Catalysed by acetyl-CoA/propionyl-CoA/long-chain acyl-CoA carboxylase, biotin carboxylase, biotin carboxyl carrier protein: accA1_4 (NCTC10994_03879); acetyl-CoA/propionyl-CoA carboxylase carboxyl transferase subunit: accD5_4 (NCTC10994_04196); propionyl-CoA/long-chain acyl-CoA carboxylase carboxyl transferase subunit: accD5_3 (NCTC10994_03889).
Step 2: (S)-Methylmalonyl-CoA <=> (R)-Methylmalonyl-CoA. (R)-Methylmalonyl-CoA <=> (S)-Methylmalonyl-CoA (R02765, EC 5.1.99.1). Catalysed by methylmalonyl-CoA/ethylmalonyl-CoA epimerase: NCTC10994_01151.
Step 3: (R)-Methylmalonyl-CoA <=> Succinyl-CoA (R00833, EC 5.4.99.2). Catalysed by methylmalonyl-CoA mutase: mutB_1 (NCTC10994_00538), mutA (NCTC10994_00539); methylmalonyl-CoA mutase, N-terminal domain: mutB_2 (NCTC10994_02982); methylmalonyl-CoA mutase, C-terminal domain: scpA_2 (NCTC10994_02983).

[Reaction sequence 2 (genes listed for only part of it)]
Step 1: L-Leucine <=> 4-Methyl-2-oxopentanoate. L-Leucine + 2-Oxoglutarate <=> 4-Methyl-2-oxopentanoate + L-Glutamate (R01090, EC 2.6.1.42). Catalysed by branched-chain amino acid aminotransferase: ilvE (NCTC10994_00334), ilvE1 (NCTC10994_04252).
Step 2: 4-Methyl-2-oxopentanoate + Enzyme N6-(lipoyl)lysine => [Dihydrolipoyllysine-residue (2-methylpropanoyl)transferase] S-(3-methylbutanoyl)dihydrolipoyllysine. 4-Methyl-2-oxopentanoate + Thiamin diphosphate <=> 3-Methyl-1-hydroxybutyl-ThPP + CO2 (R07601, EC 1.2.4.4). Catalysed by 2-oxoisovalerate dehydrogenase E1 component subunit alpha: pdhA (NCTC10994_01215); 2-oxoisovalerate dehydrogenase E1 component subunit beta: bkdA2 (NCTC10994_01216). Then: 3-Methyl-1-hydroxybutyl-ThPP + Enzyme N6-(lipoyl)lysine <=> [Dihydrolipoyllysine-residue (2-methylpropanoyl)transferase] S-(3-methylbutanoyl)dihydrolipoyllysine + Thiamin diphosphate (R07602, EC 1.2.4.4). Catalysed by 2-oxoisovalerate dehydrogenase E1 component subunit alpha: pdhA; 2-oxoisovalerate dehydrogenase E1 component subunit beta: bkdA2.
Step 3: [Dihydrolipoyllysine-residue (2-methylpropanoyl)transferase] S-(3-methylbutanoyl)dihydrolipoyllysine => 3-Methylbutanoyl-CoA + Enzyme N6-(dihydrolipoyl)lysine. 3-Methylbutanoyl-CoA + Enzyme N6-(dihydrolipoyl)lysine <=> CoA + [Dihydrolipoyllysine-residue (2-methylpropanoyl)transferase] S-(3-methylbutanoyl)dihydrolipoyllysine (R04097, EC 2.3.1.168). Catalysed by 2-oxoisovalerate dehydrogenase E2 component (dihydrolipoyl transacylase): pdhC (NCTC10994_01217).
Step 4: Enzyme N6-(dihydrolipoyl)lysine => Enzyme N6-(lipoyl)lysine. Enzyme N6-(dihydrolipoyl)lysine + NAD+ <=> Enzyme N6-(lipoyl)lysine + NADH + H+ (R07618, EC 1.8.1.4). Catalysed by dihydrolipoyl dehydrogenase: lpd (NCTC10994_03481).
Step 5: From the product of step 3: 3-Methylbutanoyl-CoA => 3-Methylcrotonyl-CoA. 3-Methylbutanoyl-CoA + FAD <=> 3-Methylcrotonyl-CoA + FADH2 (R04095, EC 1.3.8.7). Catalysed by acyl-CoA dehydrogenase: NCTC10994_01639, bbsG_3 (NCTC10994_01841), bbsG_5 (NCTC10994_02684), caiA_2 (NCTC10994_02875), bbsG_6 (NCTC10994_02911), NCTC10994_02939, fadE_3 (NCTC10994_03023), bbsG_8 (NCTC10994_03033), NCTC10994_03078, NCTC10994_03082, caiA_5 (NCTC10994_03306), NCTC10994_03655, NCTC10994_03991.
Step 6: 3-Methylcrotonyl-CoA => 3-Methylglutaconyl-CoA. ATP + 3-Methylcrotonyl-CoA + HCO3- <=> ADP + Orthophosphate + 3-Methylglutaconyl-CoA (R04138, EC 6.4.1.4). Catalysed by 3-methylcrotonyl-CoA carboxylase alpha subunit: accC1 (NCTC10994_02777); 3-methylcrotonyl-CoA carboxylase beta subunit: NCTC10994_02776.
Step 7: 3-Methylglutaconyl-CoA <=> (S)-3-Hydroxy-3-methylglutaryl-CoA. Reaction R02085. No gene is listed for this step.
Step 8: (S)-3-Hydroxy-3-methylglutaryl-CoA => Acetoacetate. (S)-3-Hydroxy-3-methylglutaryl-CoA <=> Acetyl-CoA + Acetoacetate (R01360, EC 4.1.3.4). Catalysed by hydroxymethylglutaryl-CoA lyase: yngG (NCTC10994_01381).

[Further reactions]
- 3-Methyl-2-oxobutanoic acid + Thiamin diphosphate => 2-Methyl-1-hydroxypropyl-ThPP. 3-Methyl-2-oxobutanoic acid + Thiamin diphosphate <=> 2-Methyl-1-hydroxypropyl-ThPP + CO2 (R07599, EC 1.2.4.4). Catalysed by 2-oxoisovalerate dehydrogenase E1 component subunit alpha: pdhA; 2-oxoisovalerate dehydrogenase E1 component subunit beta: bkdA2.
- 2-Methyl-1-hydroxypropyl-ThPP + Enzyme N6-(lipoyl)lysine <=> [Dihydrolipoyllysine-residue (2-methylpropanoyl)transferase] S-(2-methylpropanoyl)dihydrolipoyllysine + Thiamin diphosphate (R07600, EC 1.2.4.4). Catalysed by 2-oxoisovalerate dehydrogenase E1 component subunit alpha: pdhA; 2-oxoisovalerate dehydrogenase E1 component subunit beta: bkdA2.
- (S)-3-Methyl-2-oxopentanoic acid + Thiamin diphosphate => 2-Methyl-1-hydroxybutyl-ThPP. (S)-3-Methyl-2-oxopentanoic acid + Thiamin diphosphate <=> 2-Methyl-1-hydroxybutyl-ThPP + CO2 (R07603, EC 1.2.4.4). Catalysed by 2-oxoisovalerate dehydrogenase E1 component subunit alpha: pdhA; 2-oxoisovalerate dehydrogenase E1 component subunit beta: bkdA2.
- Enzyme N6-(lipoyl)lysine + 2-Methyl-1-hydroxybutyl-ThPP => [Dihydrolipoyllysine-residue (2-methylpropanoyl)transferase] S-(2-methylbutanoyl)dihydrolipoyllysine + Thiamin diphosphate. 2-Methyl-1-hydroxybutyl-ThPP + Enzyme N6-(lipoyl)lysine <=> [Dihydrolipoyllysine-residue (2-methylpropanoyl)transferase] S-(2-methylbutanoyl)dihydrolipoyllysine + Thiamin diphosphate (R07604, EC 1.2.4.4). Catalysed by 2-oxoisovalerate dehydrogenase E1 component subunit alpha: pdhA; 2-oxoisovalerate dehydrogenase E1 component subunit beta: bkdA2.
- [Dihydrolipoyllysine-residue (2-methylpropanoyl)transferase] S-(2-methylbutanoyl)dihydrolipoyllysine => (S)-2-Methylbutanoyl-CoA + Enzyme N6-(dihydrolipoyl)lysine. (S)-2-Methylbutanoyl-CoA + Enzyme N6-(dihydrolipoyl)lysine <=> CoA + [Dihydrolipoyllysine-residue (2-methylpropanoyl)transferase] S-(2-methylbutanoyl)dihydrolipoyllysine (R03174, EC 2.3.1.168). Catalysed by 2-oxoisovalerate dehydrogenase E2 component (dihydrolipoyl transacylase): pdhC.
- (S)-2-Methylbutanoyl-CoA => 2-Methylbut-2-enoyl-CoA. (S)-2-Methylbutanoyl-CoA + Acceptor <=> 2-Methylbut-2-enoyl-CoA + Reduced acceptor (R03172, EC 1.3.8.5, 1.3.8.7). Catalysed by acyl-CoA dehydrogenase: NCTC10994_01639, bbsG_3, bbsG_5, caiA_2, bbsG_6, NCTC10994_02939, fadE_3, bbsG_8, NCTC10994_03078, NCTC10994_03082, caiA_5, NCTC10994_03655, NCTC10994_03991; short-chain 2-methylacyl-CoA dehydrogenase: NCTC10994_02778.
- 2-Methylbut-2-enoyl-CoA => (2S,3S)-3-Hydroxy-2-methylbutanoyl-CoA. (2S,3S)-3-Hydroxy-2-methylbutanoyl-CoA <=> 2-Methylbut-2-enoyl-CoA + H2O (R04204, EC 4.2.1.17). Catalysed by enoyl-CoA hydratase: echA8_3 (NCTC10994_01197), NCTC10994_03308, NCTC10994_04047; 3-hydroxyacyl-CoA dehydrogenase / enoyl-CoA hydratase / 3-hydroxybutyryl-CoA epimerase: fadJ_2 (NCTC10994_02331).
- (2S,3S)-3-Hydroxy-2-methylbutanoyl-CoA <=> 2-Methylacetoacetyl-CoA. (2S,3S)-3-Hydroxy-2-methylbutanoyl-CoA + NAD+ <=> 2-Methylacetoacetyl-CoA + NADH + H+ (R04203, EC 1.1.1.35). Catalysed by 3-hydroxyacyl-CoA dehydrogenase / enoyl-CoA hydratase / 3-hydroxybutyryl-CoA epimerase: fadJ_2.
- 2-Methylacetoacetyl-CoA => Propanoyl-CoA + Acetyl-CoA. Propanoyl-CoA + Acetyl-CoA <=> CoA + 2-Methylacetoacetyl-CoA (R00927, EC 2.3.1.16). Catalysed by acetyl-CoA acyltransferase: paaJ_1 (NCTC10994_00777), fadA_1 (NCTC10994_01069), fadA_2 (NCTC10994_02074), pcaF (NCTC10994_02114), fadA_4 (NCTC10994_02497), paaJ_3 (NCTC10994_02798), fadA_6 (NCTC10994_03027), NCTC10994_03000.
- Acetyl-CoA <=> Acetoacetyl-CoA. 2 Acetyl-CoA <=> CoA + Acetoacetyl-CoA (R00238, EC 2.3.1.16, 2.3.1.9). Catalysed by acetyl-CoA C-acetyltransferase: fadA_1, fadA_2, pcaF, NCTC10994_01150, thlA (NCTC10994_01241), NCTC10994_01637, NCTC10994_02068, paaJ_2 (NCTC10994_02103), fadA_3 (NCTC10994_02332), NCTC10994_02559, fadA_5 (NCTC10994_02561), catF (NCTC10994_02813), bktB (NCTC10994_02881), paaJ_4 (NCTC10994_02898), NCTC10994_03000, NCTC10994_03059, fadI (NCTC10994_03160); acetyl-CoA acyltransferase: paaJ_1, fadA_1, fadA_2, pcaF, fadA_4, paaJ_3, fadA_6, NCTC10994_03000.
- [Dihydrolipoyllysine-residue (2-methylpropanoyl)transferase] S-(2-methylpropanoyl)dihydrolipoyllysine => 2-Methylpropanoyl-CoA + Enzyme N6-(dihydrolipoyl)lysine. 2-Methylpropanoyl-CoA + Enzyme N6-(dihydrolipoyl)lysine <=> CoA + [Dihydrolipoyllysine-residue (2-methylpropanoyl)transferase] S-(2-methylpropanoyl)dihydrolipoyllysine (R02662, EC 2.3.1.168). Catalysed by 2-oxoisovalerate dehydrogenase E2 component (dihydrolipoyl transacylase): pdhC.
- 2-Methylpropanoyl-CoA => 2-Methylprop-2-enoyl-CoA. 2-Methylpropanoyl-CoA + Acceptor <=> 2-Methylprop-2-enoyl-CoA + Reduced acceptor (R02661, EC 1.3.8.5, 1.3.8.7). Catalysed by acyl-CoA dehydrogenase: NCTC10994_01639, bbsG_3, bbsG_5, caiA_2, bbsG_6, NCTC10994_02939, fadE_3, bbsG_8, NCTC10994_03078, NCTC10994_03082, caiA_5, NCTC10994_03655, NCTC10994_03991; short-chain 2-methylacyl-CoA dehydrogenase: NCTC10994_02778.
- 2-Methylprop-2-enoyl-CoA => (S)-3-Hydroxyisobutyryl-CoA. 2-Methylprop-2-enoyl-CoA + H2O <=> (S)-3-Hydroxyisobutyryl-CoA (R04224, EC 4.2.1.17). Catalysed by enoyl-CoA hydratase: echA8_3, NCTC10994_03308, NCTC10994_04047; 3-hydroxyacyl-CoA dehydrogenase / enoyl-CoA hydratase / 3-hydroxybutyryl-CoA epimerase: fadJ_2.
- (S)-3-Hydroxyisobutyrate <=> (S)-Methylmalonate semialdehyde. (S)-3-Hydroxyisobutyrate + NAD+ <=> (S)-Methylmalonate semialdehyde + NADH + H+ (R05066, EC 1.1.1.31). Catalysed by 3-hydroxyisobutyrate dehydrogenase: mmsB1 (NCTC10994_01198).
- (S)-Methylmalonate semialdehyde => Methylmalonate. (S)-Methylmalonate semialdehyde + NAD+ + H2O <=> Methylmalonate + NADH + H+ (R03869, EC 1.2.1.3). Catalysed by aldehyde dehydrogenase (NAD+): NCTC10994_00953, NCTC10994_01244, NCTC10994_01892, gbsA (NCTC10994_03041), NCTC10994_03056, NCTC10994_03142.
- 3-Methylcrotonyl-CoA <=> 3-Hydroxyisovaleryl-CoA. 3-Hydroxyisovaleryl-CoA <=> 3-Methylcrotonyl-CoA + H2O (R04137, EC 4.2.1.17). Catalysed by enoyl-CoA hydratase: echA8_3, NCTC10994_03308, NCTC10994_04047; 3-hydroxyacyl-CoA dehydrogenase / enoyl-CoA hydratase / 3-hydroxybutyryl-CoA epimerase: fadJ_2.
- Acetoacetate <=> Acetoacetyl-CoA. Succinyl-CoA + Acetoacetate <=> Succinate + Acetoacetyl-CoA (R00410, EC 2.8.3.5). Catalysed by 3-oxoacid CoA-transferase subunit A: pcaI1 (NCTC10994_02782), scoA (NCTC10994_02884); 3-oxoacid CoA-transferase subunit B: pcaJ2 (NCTC10994_02783), scoB (NCTC10994_02885).
- Acetoacetate => Acetoacetyl-CoA. ATP + Acetoacetate + CoA <=> AMP + Diphosphate + Acetoacetyl-CoA (R01357, EC 6.2.1.16). Catalysed by acetoacetyl-CoA synthetase: acs_3 (NCTC10994_03707).
- L-Valine <=> 3-Methyl-2-oxobutanoic acid. L-Valine + 2-Oxoglutarate <=> 3-Methyl-2-oxobutanoic acid + L-Glutamate (R01214, EC 2.6.1.42). Catalysed by branched-chain amino acid aminotransferase: ilvE, ilvE1.
- 2-Methyl-3-oxopropanoate => Propanoyl-CoA. 2-Methyl-3-oxopropanoate + CoA + NAD+ <=> Propanoyl-CoA + CO2 + NADH + H+ (R00922, EC 1.2.1.27). Catalysed by malonate-semialdehyde dehydrogenase (acetylating) / methylmalonate-semialdehyde dehydrogenase: mmsA (NCTC10994_01201).
- L-Isoleucine <=> (S)-3-Methyl-2-oxopentanoic acid. L-Isoleucine + 2-Oxoglutarate <=> (S)-3-Methyl-2-oxopentanoic acid + L-Glutamate (R02199, EC 2.6.1.42). Catalysed by branched-chain amino acid aminotransferase: ilvE, ilvE1.
- L-3-Aminoisobutanoate <=> (S)-Methylmalonate semialdehyde. L-3-Aminoisobutanoate + 2-Oxoglutarate <=> (S)-Methylmalonate semialdehyde + L-Glutamate (R04188, EC 2.6.1.22). Catalysed by 4-aminobutyrate aminotransferase / (S)-3-amino-2-methylpropionate transaminase / 5-aminovalerate transaminase: puuE (NCTC10994_01292).

This pathway is Valine, leucine and isoleucine degradation - Rhodococcus coprophilus.
KEGG pathway rcr00280
Class: Metabolism > Amino acid metabolism

[Modules complete in this genome]
- Propanoyl-CoA metabolism, propanoyl-CoA => succinyl-CoA (M00741)
